Organism: Musa acuminata
Source: MapMan bin assignment (PLAZA 5.0)

Biosynthesis (13):
Ma02_g15630, Ma03_g10380, Ma04_g09670, Ma05_g30160, Ma06_g31250, Ma07_g21610, Ma08_g18580, Ma08_g26210, Ma09_g11900, Ma09_g17900, Ma09_g18890, Ma10_g31360, Ma11_g23380

Modification and degradation (48):
Ma09_g22100, Ma05_g11920, Ma04_g10420, Ma04_g27470, Ma00_g02660, Ma07_g08800, Ma06_g37220, Ma03_g04270, Ma05_g25760, Ma04_g32540, Ma02_g23070, Ma02_g18550, Ma06_g06850, Ma04_g06620, Ma08_g24700, Ma07_g08790, Ma06_g25060, Ma04_g02650, Ma01_g19650, Ma04_g28640, Ma08_g00370, Ma01_g08280, Ma07_g08780, Ma05_g09350, Ma06_g37720,
Ma04_g32620, Ma01_g03410, Ma06_g04440, Ma07_g26380, Ma07_g10030, Ma09_g25370, Ma06_g02610, Ma03_g04260, Ma07_g08770, Ma05_g29980, Ma03_g04250, Ma05_g11660, Ma04_g13600, Ma11_g12590, Ma04_g32530, Ma04_g05170, Ma02_g23670, Ma03_g04280, Ma05_g11640, Ma11_g12510, Ma04_g21470, Ma03_g04240, Ma06_g22940

MapMan bin: Cell wall organisation > pectin > rhamnogalacturonan I
Identifier: 21.3.2
Parent bin: Cell wall organisation > pectin
Child terms with annotated genes: Cell wall organisation > pectin > rhamnogalacturonan I > biosynthesis (13); Cell wall organisation > pectin > rhamnogalacturonan I > modification and degradation (48)
